Organism: Antarctobacter aquimaris. Proteins placed by automatic annotation (unreviewed entries).

Sub-pathway: dinitrogen from nitrate
Step 4 of 4: nitrous-oxide reductase (EC 1.7.2.4). Genes: nosZ (MAA8898_04272, A0A238L2S8)
  N2 + 2 Fe(III)-[cytochrome c] + H2O = nitrous oxide + 2 Fe(II)-[cytochrome c] + 2 H(+) [RHEA:43108]

Pathway: nitrate reduction (denitrification) (nitrogen metabolism) in Antarctobacter aquimaris.
